Tetrahydrofolate biosynthesis in Cyclobacterium xiamenense

Class: Cofactor biosynthesis. Proteins placed by automatic annotation (unreviewed entries).

Sub-pathway: 2-amino-4-hydroxy-6-hydroxymethyl-7,8-dihydropteridine diphosphate from 7,8-dihydroneopterin triphosphate
Step 3 of 4: dihydroneopterin aldolase (EC 4.1.2.25). Genes: SAMN05192553_103639 (A0A1H6YD61)
  7,8-dihydroneopterin = 6-hydroxymethyl-7,8-dihydropterin + glycolaldehyde [RHEA:10540]

Sub-pathway: 5,6,7,8-tetrahydrofolate from 7,8-dihydrofolate
Step 1 of 1: dihydrofolate reductase (EC 1.5.1.3). Genes: SAMN05192553_10491 (A0A1H6YYV3)
  (6S)-5,6,7,8-tetrahydrofolate + NADP(+) = 7,8-dihydrofolate + NADPH + H(+) [RHEA:15009]

Not placed at a step:
Other members. Genes: SAMN05192553_10817 (A0A1H7ARD9)
